Taurine and hypotaurine metabolism - Georhizobium profundi
KEGG pathway abaw00430
Organism: Georhizobium profundi (Prokaryotes > Bacteria > Alphaproteobacteria > Georhizobium)
Projected from a reference pathway through KEGG orthologs, so not all of it need apply to this organism.
Class: Metabolism > Metabolism of other amino acids

## Reactions
Acetyl phosphate <=> Acetate. ATP + Acetate <=> ADP + Acetyl phosphate (R00315, EC 2.7.2.1). Catalysed by acetate kinase: D5400_10600.
L-Glutamate => 2-Oxoglutarate. L-Glutamate + NAD+ + H2O <=> 2-Oxoglutarate + Ammonia + NADH + H+ (R00243, EC 1.4.1.2). Catalysed by glutamate dehydrogenase: D5400_02735.
Taurine => 5-L-Glutamyl-taurine. (5-L-Glutamyl)-peptide + Taurine <=> Peptide + 5-L-Glutamyl-taurine (R01687, EC 2.3.2.2). Catalysed by gamma-glutamyltranspeptidase / glutathione hydrolase: D5400_01905, ggt (D5400_06340).
L-Alanine <=> Pyruvate. L-Alanine + NAD+ + H2O <=> Pyruvate + Ammonia + NADH + H+ (R00396, EC 1.4.1.1). Catalysed by alanine dehydrogenase: ald (D5400_13920).
